Organism: Dioscorea dumetorum
Source: MapMan bin assignment (PLAZA 5.0)

NC2 regulator heterodimer (5):
DDU323G0036, DDU613G0415, DDU479G0306, DDU486G0023, DDU272G0254

Factor (1):
DDU524G0595

MapMan bin: RNA biosynthesis > RNA polymerase II-dependent transcription > transcription initiation > TATA box-binding protein (TBP) regulation
Identifier: 15.3.3.6
Parent bin: RNA biosynthesis > RNA polymerase II-dependent transcription > transcription initiation
Child terms with annotated genes: RNA biosynthesis > RNA polymerase II-dependent transcription > transcription initiation > TATA box-binding protein (TBP) regulation > NC2 regulator heterodimer (5); RNA biosynthesis > RNA polymerase II-dependent transcription > transcription initiation > TATA box-binding protein (TBP) regulation > TBP-associated factor (MOT1) (1)
